# Protein biosynthesis > ribosome biogenesis > large ribosomal subunit (LSU) > LSU proteome > component eL20

Organism: Arabidopsis thaliana
Source: MapMan bin assignment (MapMan store resource 532)

Genes assigned to this bin (4):
- AT1G29965 (Ribosomal protein L18ae/LX family protein)
- AT2G34480 (Ribosomal protein L18ae/LX family protein)
- AT3G14600 (Ribosomal protein L18ae/LX family protein)
- RPL18AA (60S ribosomal protein L18A-1)

Identifier: 17.1.2.1.21
Parent bin: Protein biosynthesis > ribosome biogenesis > large ribosomal subunit (LSU) > LSU proteome
